Xylene degradation - Streptomyces microflavus
KEGG pathway sfi00622
Organism: Streptomyces microflavus (Prokaryotes > Bacteria > Actinomycetota > Streptomyces)
Projected from a reference pathway through KEGG orthologs, so not all of it need apply to this organism.
Class: Metabolism > Xenobiotics biodegradation and metabolism

Reactions:
- 4-Methylbenzyl alcohol => p-Tolualdehyde. 4-Methylbenzyl alcohol + NAD+ <=> p-Tolualdehyde + NADH + H+ (R05282, EC 1.1.1.90). Catalysed by aryl-alcohol dehydrogenase: SFUL_26.
- 2-Methylbenzyl alcohol => 2-Methylbenzaldehyde. 2-Methylbenzyl alcohol + NAD+ <=> 2-Methylbenzaldehyde + NADH + H+ (R05348, EC 1.1.1.90). Catalysed by aryl-alcohol dehydrogenase: SFUL_26.
- 3-Methylbenzyl alcohol => 3-Methylbenzaldehyde. 3-Methylbenzyl alcohol + NAD+ <=> 3-Methylbenzaldehyde + NADH + H+ (R05347, EC 1.1.1.90). Catalysed by aryl-alcohol dehydrogenase: SFUL_26.
- 2-Hydroxy-5-methyl-cis,cis-muconate <=> 2-Oxo-5-methyl-cis-muconate (R05389, EC 5.3.2.6). Catalysed by 4-oxalocrotonate tautomerase: SFUL_2480.
